Solute transport > carrier-mediated transport > DMT superfamily > nucleobase cation transporter (UPS)
Musa acuminata, MapMan bin assignment (PLAZA 5.0)

Identifier: 24.2.1.2
Parent bin: Solute transport > carrier-mediated transport > DMT superfamily

Genes assigned to this bin (1):
- Ma03_g17330
